Organism: Amaranthus hypochondriacus
Source: AhypochondriacusCyc enzyme list, placed on PMN pathways by enzyme name (computationally predicted pathway/genome database)

Steps:
1. 4 H2O + GTP => 3 H+ + 2 phosphate + 2,5-diamino-6-(5-phospho-D-ribosylamino)pyrimidin-4(3H)-one + formate (EC 3.5.4.25)
   enzyme: GTP cyclohydrolase II, encoded by AH000922, AH013143, AH001584, AH001586
2. H+ + H2O + 2,5-diamino-6-(5-phospho-D-ribosylamino)pyrimidin-4(3H)-one => 5-amino-6-(5-phospho-D-ribosylamino)uracil + ammonium (EC 3.5.4.26)
   enzyme: diaminohydroxyphosphoribosylaminopyrimidine deaminase, encoded by AH009697
3. 5-amino-6-(5-phospho-D-ribosylamino)uracil + NADPH + H+ => 5-amino-6-(5-phospho-D-ribitylamino)uracil + NADP+ (EC 1.1.1.193)
   enzyme: 5-amino-6-(5-phosphoribosylamino)uracil reductase, encoded by AH001582, AH011146
4. 5-amino-6-(5-phospho-D-ribitylamino)uracil + H2O => 5-amino-6-(D-ribitylamino)uracil + phosphate (EC 3.1.3.104)
   enzyme: 5-amino-6-(5-phospho-D-ribitylamino)uracil phosphatase, encoded by AH018618, AH023181, AH011167, AH007434, AH003181
5. D-ribulose 5-phosphate => H+ + formate + 1-deoxy-L-glycero-tetrulose 4-phosphate (EC 4.1.99.12)
   no enzyme is linked to this step in the database
6. 5-amino-6-(D-ribitylamino)uracil + 1-deoxy-L-glycero-tetrulose 4-phosphate => H+ + 6,7-dimethyl-8-(1-D-ribityl)lumazine + phosphate + 2 H2O (EC 2.5.1.78)
   enzyme: 6,7-dimethyl-8-ribityllumazine synthase, encoded by AH020003
   follows step 4
7. H+ + 2 6,7-dimethyl-8-(1-D-ribityl)lumazine => 5-amino-6-(D-ribitylamino)uracil + riboflavin (EC 2.5.1.9)
   enzyme: riboflavin synthase, encoded by AH001340, AH008017
8. ATP + riboflavin => FMN + ADP + H+ (EC 2.7.1.26)
   enzyme: riboflavin kinase, encoded by AH001405, AH015126
9. FMN + ATP + H+ <=> FAD + diphosphate (EC 2.7.7.2)
   enzyme: FMN adenylyltransferase, encoded by AH012746, AH022020, AH023406

Genes (20): AH000922, AH013143, AH001584, AH001586, AH009697, AH001582, AH011146, AH018618, AH023181, AH011167, AH007434, AH003181, AH020003, AH001340, AH008017, AH001405, AH015126, AH012746, AH022020, AH023406

This is the pathway flavin biosynthesis I (bacteria and plants)

Identifier: RIBOSYN2-PWY
Synonyms: riboflavin, FMN and FAD biosynthesis; vitamin B2 biosynthesis
Pathway class: Flavin Biosynthesis
Evidence in the reference record: experimental

Summary (from the reference record of this pathway):
General background: Riboflavin (vitamin B2) is produced exclusively in microorganisms and plants and has to be taken up by humans through their diet. In addition, a large amount of riboflavin is manufactured biotechnically to satisfy the need for this vitamin in human and animal nutrition and as a food colorant [PMID 16010344]. Riboflavin is the precursor for the flavocoenzymes FMN and FAD which constitute essential cofactors in crucial life processes in all organisms such as electron transport, photosynthesis, fatty acid oxidation and vitamin metabolism [PMID 16183635]. About the pathway: The biosynthesis of riboflavin is fed by two branches and is built from one molecule of GTP and two molecules of ribulose 5-phosphate. The first committed step in the pathway is catalyzed by GTP cyclohydrolase II which is a bifunctional enzyme also expressing 3,4-dihydroxy-2-butanone 4-phosphate synthase activity. Therefore the enzyme catalyzes the first steps in both branches, i.e. the formation of the pyrimidine and of the carbohydrate from GTP and ribulose-5-phosphate, respectively [PMID 7642114] [PMID 10783978]. The deamination of the reaction product 2,5-diamino-6-ribosylamino-4(3H)-pyrimidinone 5'-phosphate to form 5-amino-6-ribosylamino-2,4(1H,3H)-pyrimidinedione 5'-phosphate is carried out by diaminohydroxyphosphoribosylaminopyrimidine deaminase which activity has been demonstrated in Arabidopsis thaliana [PMID 15208317]. The further metabolization to 5-amino-6-ribitylamino-2,4(1H,3H)-pyrimidinedione occurs by the consecutive action of a reductase and a phosphatase which both have not yet been identified in Arabidopsis. The condensation of that pyrimidine derivative with 3,4-dihydroxy-2-butanone-4-phosphate (from the ribulose 5-phosphate branch) to afford 6,7-dimethyl-8-ribityllumazine is carried out by 6,7-dimethyl-8-ribityllumazine (DMRL) synthase [PMID 10419541], an enzyme with a complex structure of 60 identical 16.5-kDa subunits [PMID 10595538]. The following dismutation of 6,7-dimethyl-8-ribityllumazine to form riboflavin is catalyzed by riboflavin synthase. The dismutation side-product 5-amino-6-ribitylamino-2,4(1H,3H)-pyrimidinedione is than recycled and fed back to the riboflavin biosynthetic route [PMID 15927885]. Beyond the scope of riboflavin biosynthesis the formation of the flavocoenzymes FMN and FAD is catalyzed by two phosphotransferases, i.e. riboflavin kinase and FMN adenylyltransferase, respectively. The former enzyme has been identified and characterized in Arabidopsis actually demonstrating the bifunctional nature of the enzyme as riboflavin synthase/FMN hydrolase [PMID 16183635].
